MapMan bin: Chromatin organisation > nucleosome remodeling > SWI/SNF chromatin remodeling complexes > core modules > component BSH
Species: Lotus japonicus
Database: MapMan bin assignment (MapMan store resource 543)
Identifier: 12.4.1.1.5
Parent bin: Chromatin organisation > nucleosome remodeling > SWI/SNF chromatin remodeling complexes > core modules

Genes assigned to this bin (3):
- lotjagi6g1v0131300_lc
- lotjagi4g1v0317300
- lotjagi2g1v0010000_lc
